# Protein translocation > chloroplast > outer envelope TOC translocation system > preprotein receptor (Toc64-III)

Organism: Physcomitrium patens
Source: MapMan bin assignment (MapMan store resource 542)

Genes assigned to this bin (1):
- pp3c21_15890v3.1

Identifier: 23.1.2.4
Parent bin: Protein translocation > chloroplast > outer envelope TOC translocation system
